A KEGG organism pathway
Organism: Geobacter sulfurreducens PCA (Prokaryotes > Bacteria > Thermodesulfobacteriota > Geobacter)
Derived from the reference map by orthology, which does not show that the pathway is active here.

## Interactions and regulation (reference wiring, genes placed by orthology)
* GSU0908 [moaD] activates moaE.

## Genes
* nifS-2 (GSU2570): nitrogen fixation iron-sulfur cluster assembly cysteine desulfurase NifS [K04487; EC 2.8.1.7]
* nifS-1 (GSU2011): nitrogen fixation iron-sulfur cluster assembly cysteine desulfurase NifS [K04487; EC 2.8.1.7]
* dndA (GSU2786): cysteine desulfurase [K04487; EC 2.8.1.7]
* mnmA (GSU2569): tRNA (5-carboxymethylaminomethyl-2-thio-U34)-thioltransferase [K00566; EC 2.8.1.13]
* moaE (GSU2699): molybdopterin synthase, large subunit [K03635; EC 2.8.1.12]
* moaA (GSU3146): pyranopterin triphosphate synthase [K03639; EC 4.1.99.22]
* GSU0908: MoaD family protein [K03636]
* moaC (GSU2704): pyranopterin monophosphate cyclase [K03637; EC 4.6.1.17]
* thiS (GSU0589): thiamin biosynthesis sulfur carrier protein [K03154]

The pathway described above: Sulfur relay system - Geobacter sulfurreducens PCA
KEGG pathway gsu04122
Class: Genetic Information Processing > Folding, sorting and degradation
